MapMan bin: Protein modification > glycosylation > N-linked glycosylation > paucimannosidic N-glycan formation > beta-N-acetylhexosaminidase (HEXO)
Species: Cucumis sativus
Database: MapMan bin assignment (MapMan store resource 536)
Identifier: 18.1.1.7.1
Parent bin: Protein modification > glycosylation > N-linked glycosylation > paucimannosidic N-glycan formation

Genes assigned to this bin (3):
- csav3_3g032600
- csav3_2g009420
- csav3_5g006710
